# Alanine, aspartate and glutamate metabolism - Portunus trituberculatus (swimming crab)
KEGG pathway ptru00250
Organism: Portunus trituberculatus (swimming crab) (Eukaryotes > Animals > other Arthropods > Crustaceans)
Derived from the reference map by orthology, which does not show that the pathway is active here.
Class: Metabolism > Amino acid metabolism

## GABA (gamma-Aminobutyrate) shunt (module M00027, complete in this genome)
1. L-Glutamate => 4-Aminobutanoate. L-Glutamate <=> 4-Aminobutanoate + CO2 (R00261, EC 4.1.1.15). Catalysed by glutamate decarboxylase: Gad1 (123511387).
2. 4-Aminobutanoate <=> Succinate semialdehyde. 4-Aminobutanoate + 2-Oxoglutarate <=> Succinate semialdehyde + L-Glutamate (R01648, EC 2.6.1.19). Catalysed by 4-aminobutyrate aminotransferase / (S)-3-amino-2-methylpropionate transaminase: Gabat (123514542).
3. Succinate semialdehyde => Succinate. Succinate semialdehyde + NAD+ + H2O <=> Succinate + NADH + H+ (R00713, EC 1.2.1.24). Catalysed by succinate-semialdehyde dehydrogenase: 123517118, Ssadh (123518212).

## Further reactions
  L-Glutamate <=> Ammonia + 2-Oxoglutarate. L-Glutamate + NAD+ + H2O <=> 2-Oxoglutarate + Ammonia + NADH + H+ (R00243, EC 1.4.1.3). Catalysed by glutamate dehydrogenase (NAD(P)+): Gdh (123508104).
  L-Glutamine + 2-Oxoglutarate => L-Glutamate. 2 L-Glutamate + NAD+ <=> L-Glutamine + 2-Oxoglutarate + NADH + H+ (R00093, EC 1.4.1.14). Catalysed by glutamate synthase (NADH): 123520672.
  L-Glutamate <=> Ammonia + 2-Oxoglutarate. L-Glutamate + NADP+ + H2O <=> 2-Oxoglutarate + Ammonia + NADPH + H+ (R00248, EC 1.4.1.3). Catalysed by glutamate dehydrogenase (NAD(P)+): Gdh.
  L-Glutamate => L-Glutamine. ATP + L-Glutamate + Ammonia <=> ADP + Orthophosphate + L-Glutamine (R00253, EC 6.3.1.2). Catalysed by glutamine synthetase: 123516615, 123516636.
  L-Glutamine => Ammonia + L-Glutamate. L-Glutamine + H2O <=> L-Glutamate + Ammonia (R00256, EC 3.5.1.2, 6.3.5.5). Catalysed by glutaminase: 123498881, 123507656; carbamoyl-phosphate synthase / aspartate carbamoyltransferase / dihydroorotase: rudimentary (123502568).
  L-Glutamine => Carbamoyl phosphate. 2 ATP + L-Glutamine + HCO3- + H2O <=> 2 ADP + Orthophosphate + L-Glutamate + Carbamoyl phosphate (R00575, EC 6.3.5.5). Catalysed by carbamoyl-phosphate synthase / aspartate carbamoyltransferase / dihydroorotase: rudimentary.
  2-Oxoglutaramate => 2-Oxoglutarate. 2-Oxoglutaramate + H2O <=> 2-Oxoglutarate + Ammonia (R00269, EC 3.5.1.3). Catalysed by omega-amidase: 123513136.
  L-Glutamine => D-Glucosamine 6-phosphate. L-Glutamine + D-Fructose 6-phosphate <=> L-Glutamate + D-Glucosamine 6-phosphate (R00768, EC 2.6.1.16). Catalysed by glutamine---fructose-6-phosphate transaminase (isomerizing): 123519045.
  L-Glutamine => 5-Phosphoribosylamine. 5-Phosphoribosylamine + Diphosphate + L-Glutamate <=> L-Glutamine + 5-Phospho-alpha-D-ribose 1-diphosphate + H2O (R01072, EC 2.4.2.14). Catalysed by amidophosphoribosyltransferase: 123498812.
  (S)-1-Pyrroline-5-carboxylate <=> L-Glutamate. (S)-1-Pyrroline-5-carboxylate + NAD+ + 2 H2O <=> L-Glutamate + NADH + H+ (R00707, EC 1.2.1.88). Catalysed by 1-pyrroline-5-carboxylate dehydrogenase: P5CDh1 (123500508).
  (S)-1-Pyrroline-5-carboxylate <=> L-Glutamate. (S)-1-Pyrroline-5-carboxylate + NADP+ + 2 H2O <=> L-Glutamate + NADPH + H+ (R00708, EC 1.2.1.88). Catalysed by 1-pyrroline-5-carboxylate dehydrogenase: P5CDh1.
  L-Alanine <=> Pyruvate. L-Alanine + 2-Oxoglutarate <=> Pyruvate + L-Glutamate (R00258, EC 2.6.1.2). Catalysed by alanine transaminase: 123499220, 123506505.
  L-Alanine => Pyruvate. L-Alanine + Glyoxylate <=> Pyruvate + Glycine (R00369, EC 2.6.1.44). Catalysed by alanine-glyoxylate transaminase / (R)-3-amino-2-methylpropionate-pyruvate transaminase: 123507864; alanine-glyoxylate transaminase / serine-glyoxylate transaminase / serine-pyruvate transaminase: 123504909, 123505118.
  2-Oxosuccinamate => Oxaloacetate. 2-Oxosuccinamate + H2O <=> Oxaloacetate + Ammonia (R00348, EC 3.5.1.3). Catalysed by omega-amidase: 123513136.
  L-Aspartate <=> Oxaloacetate. L-Aspartate + 2-Oxoglutarate <=> Oxaloacetate + L-Glutamate (R00355, EC 2.6.1.1). Catalysed by aspartate aminotransferase, cytoplasmic: Got1 (123505883); aspartate aminotransferase, mitochondrial: Got2 (123514841).
  D-Aspartate => Oxaloacetate. D-Aspartate + H2O + Oxygen <=> Oxaloacetate + Ammonia + Hydrogen peroxide (R00359, EC 1.4.3.1). Catalysed by D-aspartate oxidase: 123511813, 123511814.
  L-Asparagine => L-Aspartate. L-Asparagine + H2O <=> L-Aspartate + Ammonia (R00485, EC 3.5.1.1). Catalysed by L-asparaginase / beta-aspartyl-peptidase: 123499804.
  L-Aspartate => N6-(1,2-Dicarboxyethyl)-AMP. GTP + IMP + L-Aspartate <=> GDP + Orthophosphate + N6-(1,2-Dicarboxyethyl)-AMP (R01135, EC 6.3.4.4). Catalysed by adenylosuccinate synthase: Adss (123505106).
  N6-(1,2-Dicarboxyethyl)-AMP => Fumarate. N6-(1,2-Dicarboxyethyl)-AMP <=> Fumarate + AMP (R01083, EC 4.3.2.2). Catalysed by adenylosuccinate lyase: Adsl (123517114).
  L-Aspartate => N-Carbamoyl-L-aspartate. Carbamoyl phosphate + L-Aspartate <=> Orthophosphate + N-Carbamoyl-L-aspartate (R01397, EC 2.1.3.2). Catalysed by carbamoyl-phosphate synthase / aspartate carbamoyltransferase / dihydroorotase: rudimentary.
  L-Aspartate => N-(L-Arginino)succinate. ATP + L-Citrulline + L-Aspartate <=> AMP + Diphosphate + N-(L-Arginino)succinate (R01954, EC 6.3.4.5). Catalysed by argininosuccinate synthase: Ass (123510719).
  N-(L-Arginino)succinate => Fumarate. N-(L-Arginino)succinate <=> Fumarate + L-Arginine (R01086, EC 4.3.2.1). Catalysed by argininosuccinate lyase: Argl (123503610).
  N-Acetylaspartylglutamate => N-Acetyl-L-aspartate. N-Acetylaspartylglutamate + H2O <=> N-Acetyl-L-aspartate + L-Glutamate (R10687, EC 3.4.17.21). Catalysed by glutamate carboxypeptidase II (folate hydrolase 1): 123506840, 123508856.
  N-Acetylaspartylglutamylglutamate => N-Acetylaspartylglutamate. N-Acetylaspartylglutamylglutamate + H2O <=> N-Acetylaspartylglutamate + L-Glutamate (R10688, EC 3.4.17.21). Catalysed by glutamate carboxypeptidase II (folate hydrolase 1): 123506840, 123508856.

## Compounds on the reference map, across all species
Ammonia; Pyruvate; L-Glutamate; 2-Oxoglutarate; Oxaloacetate; L-Alanine; Succinate; L-Aspartate; L-Glutamine; Fumarate; L-Asparagine; Citrate; Carbamoyl phosphate; Succinate semialdehyde; 4-Aminobutanoate; D-Glucosamine 6-phosphate; D-Aspartate; N-Carbamoyl-L-aspartate; 2-Oxoglutaramate; N-Acetyl-L-aspartate; 2-Oxosuccinamate; 5-Phosphoribosylamine; N-(L-Arginino)succinate; N6-(1,2-Dicarboxyethyl)-AMP; (S)-1-Pyrroline-5-carboxylate; N-Acetylaspartylglutamate; beta-Citryl-L-glutamate; N-Acetylaspartylglutamylglutamate

## Modules complete in this genome
  GABA (gamma-Aminobutyrate) shunt (M00027)

## Related pathways
  Glycolysis / Gluconeogenesis; Citrate cycle (TCA cycle); Arginine biosynthesis; Purine metabolism; Pyrimidine metabolism; Glycine, serine and threonine metabolism; Lysine biosynthesis; Arginine and proline metabolism; Histidine metabolism; beta-Alanine metabolism; D-Amino acid metabolism; Glutathione metabolism; Amino sugar and nucleotide sugar metabolism; Pyruvate metabolism; Glyoxylate and dicarboxylate metabolism; Butanoate metabolism; Nicotinate and nicotinamide metabolism; Pantothenate and CoA biosynthesis; Porphyrin metabolism; Nitrogen metabolism
